A KEGG organism pathway
Organism: Catenibacterium mitsuokai (Prokaryotes > Bacteria > other Bacillota > Catenibacterium)
Projected from a reference pathway through KEGG orthologs, so not all of it need apply to this organism.

Interactions and regulation (reference wiring, genes placed by orthology)
Key: -> activation, -| inhibition, => induced expression, =| repressed expression, --- binding, -+- dissociation, ..> indirect effect, -/- lost interaction, ... state change.
NQ499_05470 [luxS] is linked to R-THMF (relation type not given)

Genes
NQ499_05470: S-ribosylhomocysteine lyase [K07173; EC 4.4.1.21]
NQ499_04905: branched-chain amino acid ABC transporter permease [K01997]
NQ499_04910: branched-chain amino acid ABC transporter permease [K01998]
NQ499_04915: ABC transporter ATP-binding protein [K01995]
NQ499_04920: ABC transporter ATP-binding protein [K01996]
NQ499_12260: ABC transporter permease [K15581]
NQ499_12255: ABC transporter permease [K15582]
NQ499_12250: ABC transporter ATP-binding protein [K15583]
NQ499_12245: ATP-binding cassette domain-containing protein [K10823]
NQ499_11285: cysteine peptidase family C39 domain-containing protein [K20344]
secG (NQ499_00260): preprotein translocase subunit SecG [K03075]
secY (NQ499_03360): preprotein translocase subunit SecY [K03076]
secA (NQ499_02580): preprotein translocase subunit SecA [K03070; EC 7.4.2.8]
ftsY (NQ499_08915): signal recognition particle-docking protein FtsY [K03110]
ffh (NQ499_08905): signal recognition particle protein [K03106; EC 3.6.5.4]

The pathway described above: Quorum sensing - Catenibacterium mitsuokai
KEGG pathway cmit02024
Class: Cellular Processes > Cellular community - prokaryotes
